# Glycolysis / Gluconeogenesis - Pseudoalteromonas nigrifaciens
KEGG pathway png00010
Organism: Pseudoalteromonas nigrifaciens (Prokaryotes > Bacteria > other Gammaproteobacteria > Pseudoalteromonas)
Genes are placed on KEGG's reference pathway by orthology. The organism may not use every step.
Class: Metabolism > Carbohydrate metabolism

Glycolysis is the process of converting glucose into pyruvate and generating small amounts of ATP (energy) and NADH (reducing power). It is a central pathway that produces important precursor metabolites: six-carbon compounds of glucose-6P and fructose-6P and three-carbon compounds of glycerone-P, glyceraldehyde-3P, glycerate-3P, phosphoenolpyruvate, and pyruvate. Acetyl-CoA, another important precursor metabolite, is produced by oxidative decarboxylation of pyruvate. When the enzyme genes of this pathway are examined in completely sequenced genomes, the reaction steps of three-carbon compounds from glycerone-P to pyruvate form a conserved core module, which is found in almost all organisms and which sometimes contains operon structures in bacterial genomes. Gluconeogenesis is a synthesis pathway of glucose from noncarbohydrate precursors. It is essentially a reversal of glycolysis with minor variations of alternative paths.

## Gluconeogenesis, oxaloacetate => fructose-6P (module M00003, complete in this genome)
1) Oxaloacetate => Phosphoenolpyruvate. ATP + Oxaloacetate <=> ADP + Phosphoenolpyruvate + CO2 (R00341, EC 4.1.1.49). Catalysed by phosphoenolpyruvate carboxykinase (ATP): pckA (PNIG_a0266).
2) Phosphoenolpyruvate <=> 2-Phospho-D-glycerate. 2-Phospho-D-glycerate <=> Phosphoenolpyruvate + H2O (R00658, EC 4.2.1.11). Catalysed by enolase 1/2/3: eno (PNIG_a0898).
3) 2-Phospho-D-glycerate <=> 3-Phospho-D-glycerate (R01518, EC 5.4.2.12). Catalysed by 2,3-bisphosphoglycerate-independent phosphoglycerate mutase: gpmI (PNIG_a0453).
4) 3-Phospho-D-glycerate <=> 3-Phospho-D-glyceroyl phosphate. ATP + 3-Phospho-D-glycerate <=> ADP + 3-Phospho-D-glyceroyl phosphate (R01512, EC 2.7.2.3). Catalysed by phosphoglycerate kinase: pgk (PNIG_a0713).
5) 3-Phospho-D-glyceroyl phosphate <=> D-Glyceraldehyde 3-phosphate. D-Glyceraldehyde 3-phosphate + Orthophosphate + NAD+ <=> 3-Phospho-D-glyceroyl phosphate + NADH + H+ (R01061, EC 1.2.1.12). Catalysed by glyceraldehyde 3-phosphate dehydrogenase (phosphorylating): gapA (PNIG_a2563), gapA (PNIG_a1822).
6) D-Glyceraldehyde 3-phosphate <=> Glycerone phosphate (R01015, EC 5.3.1.1). Catalysed by triosephosphate isomerase (TIM): tpiA (PNIG_a1051).
7) Glycerone phosphate + D-Glyceraldehyde 3-phosphate <=> D-Fructose 1,6-bisphosphate. D-Fructose 1,6-bisphosphate <=> Glycerone phosphate + D-Glyceraldehyde 3-phosphate (R01068, EC 4.1.2.13). Catalysed by fructose-bisphosphate aldolase, class I: PNIG_b0733; fructose-bisphosphate aldolase, class II: fbaA (PNIG_a1329), fbaA (PNIG_a0714).
8) D-Fructose 1,6-bisphosphate => D-Fructose 6-phosphate. D-Fructose 1,6-bisphosphate + H2O <=> D-Fructose 6-phosphate + Orthophosphate (R00762, EC 3.1.3.11). Catalysed by fructose-1,6-bisphosphatase I: fbp (PNIG_a0564), fbp (PNIG_b0734).

## Pyruvate oxidation, pyruvate => acetyl-CoA (module M00307, complete in this genome)
1) Pyruvate + Thiamin diphosphate => 2-(alpha-Hydroxyethyl)thiamine diphosphate. Pyruvate + Thiamin diphosphate <=> 2-(alpha-Hydroxyethyl)thiamine diphosphate + CO2 (R00014, EC 1.2.4.1). Catalysed by pyruvate dehydrogenase E1 component: aceE (PNIG_a0485).
2) 2-(alpha-Hydroxyethyl)thiamine diphosphate + Enzyme N6-(lipoyl)lysine <=> [Dihydrolipoyllysine-residue acetyltransferase] S-acetyldihydrolipoyllysine + Thiamin diphosphate (R03270, EC 1.2.4.1). Catalysed by pyruvate dehydrogenase E1 component: aceE.
3) [Dihydrolipoyllysine-residue acetyltransferase] S-acetyldihydrolipoyllysine <=> Acetyl-CoA + Enzyme N6-(dihydrolipoyl)lysine. Acetyl-CoA + Enzyme N6-(dihydrolipoyl)lysine <=> CoA + [Dihydrolipoyllysine-residue acetyltransferase] S-acetyldihydrolipoyllysine (R02569, EC 2.3.1.12). Catalysed by pyruvate dehydrogenase E2 component (dihydrolipoyllysine-residue acetyltransferase): pdhC (PNIG_a0488).
- Alternative to steps 1-3: Pyruvate => Acetyl-CoA. Pyruvate + CoA + NAD+ <=> Acetyl-CoA + CO2 + NADH + H+ (R00209, EC 1.2.1.104). Catalysed by pyruvate dehydrogenase E1 component: aceE; dihydrolipoyl dehydrogenase: pdhD (PNIG_a0489), pdhD (PNIG_a0919); pyruvate dehydrogenase E2 component (dihydrolipoyllysine-residue acetyltransferase): pdhC.
4) Enzyme N6-(dihydrolipoyl)lysine <=> Enzyme N6-(lipoyl)lysine. Enzyme N6-(dihydrolipoyl)lysine + NAD+ <=> Enzyme N6-(lipoyl)lysine + NADH + H+ (R07618, EC 1.8.1.4). Catalysed by dihydrolipoyl dehydrogenase: pdhD.

## Glycolysis (Embden-Meyerhof pathway), glucose => pyruvate (module M00001, partly present)
1) alpha-D-Glucose => alpha-D-Glucose 6-phosphate. ATP + alpha-D-Glucose <=> ADP + alpha-D-Glucose 6-phosphate (R01786, EC 2.7.1.2). Catalysed by glucokinase: glk (PNIG_a1818).
2) alpha-D-Glucose 6-phosphate <=> D-Fructose 6-phosphate (R13199, EC 5.3.1.9). Catalysed by glucose-6-phosphate isomerase: pgi (PNIG_a1410).
3) D-Fructose 6-phosphate => D-Fructose 1,6-bisphosphate. Reaction R00756 or R05805. No gene is listed for this step.
4) D-Fructose 1,6-bisphosphate <=> Glycerone phosphate + D-Glyceraldehyde 3-phosphate. Reaction R01068 (PNIG_b0733, fbaA), as in step 7 of module M00003.
5) Glycerone phosphate <=> D-Glyceraldehyde 3-phosphate. Reaction R01015 (tpiA), as in step 6 of module M00003.
6) D-Glyceraldehyde 3-phosphate <=> 3-Phospho-D-glyceroyl phosphate. Reaction R01061 (gapA), as in step 5 of module M00003.
7) 3-Phospho-D-glyceroyl phosphate <=> 3-Phospho-D-glycerate. Reaction R01512 (pgk), as in step 4 of module M00003.
8) 3-Phospho-D-glycerate <=> 2-Phospho-D-glycerate. Reaction R01518 (gpmI), as in step 3 of module M00003.
9) 2-Phospho-D-glycerate <=> Phosphoenolpyruvate. Reaction R00658 (eno), as in step 2 of module M00003.
10) Phosphoenolpyruvate => Pyruvate. ATP + Pyruvate <=> ADP + Phosphoenolpyruvate (R00200, EC 2.7.1.40). Catalysed by pyruvate kinase: pyk (PNIG_a1870).

## Further reactions
- alpha-D-Glucose <=> beta-D-Glucose (R01602, EC 5.1.3.3). Catalysed by aldose 1-epimerase: galM (PNIG_a2377), galM (PNIG_p0043).
- beta-D-Glucose => beta-D-Glucose 6-phosphate. ATP + beta-D-Glucose <=> ADP + beta-D-Glucose 6-phosphate (R01600, EC 2.7.1.2). Catalysed by glucokinase: glk.
- alpha-D-Glucose 6-phosphate <=> beta-D-Glucose 6-phosphate (R02739, EC 5.1.3.15, 5.3.1.9). Catalysed by glucose-6-phosphate 1-epimerase: PNIG_a3767; glucose-6-phosphate isomerase: pgi.
- alpha-D-Glucose 6-phosphate <=> beta-D-Fructose 6-phosphate (R02740, EC 5.3.1.9). Catalysed by glucose-6-phosphate isomerase: pgi.
- Pyruvate <=> Phosphoenolpyruvate. ATP + Pyruvate + H2O <=> AMP + Phosphoenolpyruvate + Orthophosphate (R00199, EC 2.7.9.2). Catalysed by pyruvate, water dikinase: pps (PNIG_b0745).
- Acetate => Acetyl-CoA. ATP + Acetate + CoA <=> AMP + Diphosphate + Acetyl-CoA (R00235, EC 6.2.1.1). Catalysed by acetyl-CoA synthetase: acs (PNIG_a0845).
- Acetaldehyde <=> Acetate. Acetaldehyde + NADP+ + H2O <=> Acetate + NADPH + H+ (R00711, EC 1.2.1.-). Catalysed by aldehyde dehydrogenase: aldB (PNIG_b0320).
- Ethanol <=> Acetaldehyde. Ethanol + NADP+ <=> Acetaldehyde + NADPH + H+ (R00746, EC 1.1.1.2). Catalysed by alcohol dehydrogenase (NADP+): yahK (PNIG_a2871).
- Ethanol <=> Acetaldehyde. Ethanol + NAD+ <=> Acetaldehyde + NADH + H+ (R00754, EC 1.1.1.1). Catalysed by S-(hydroxymethyl)glutathione dehydrogenase / alcohol dehydrogenase: frmA (PNIG_a1849), frmA (PNIG_a2881); alcohol dehydrogenase, propanol-preferring: adhP (PNIG_b0688).
- D-Glucose 1-phosphate <=> alpha-D-Glucose 6-phosphate (R00959, EC 5.4.2.2). Catalysed by phosphoglucomutase: pgm (PNIG_a2141).
- D-Glucose => alpha-D-Glucose 6-phosphate. Protein N(pi)-phospho-L-histidine + D-Glucose <=> Protein histidine + alpha-D-Glucose 6-phosphate (R02738, EC 2.7.1.199). Catalysed by sugar PTS system EIIA component: bglF (PNIG_a1771).
- Salicin => Salicin 6-phosphate. Protein N(pi)-phospho-L-histidine + Salicin <=> Protein histidine + Salicin 6-phosphate (R04394, EC 2.7.1.-). Catalysed by sugar PTS system EIIA component: bglF.
- Arbutin => Arbutin 6-phosphate. Protein N(pi)-phospho-L-histidine + Arbutin <=> Protein histidine + Arbutin 6-phosphate (R05132, EC 2.7.1.-). Catalysed by sugar PTS system EIIA component: bglF.

## Modules complete in this genome
- Glycolysis, core module involving three-carbon compounds (M00002)
- Gluconeogenesis, oxaloacetate => fructose-6P (M00003)
- Pyruvate oxidation, pyruvate => acetyl-CoA (M00307)
